Pathway: Propanoate metabolism - Candidatus Karelsulcia muelleri DMIN
KEGG pathway smh00640
Organism: Candidatus Karelsulcia muelleri DMIN (Prokaryotes > Bacteria > Bacteroidota > Karelsulcia)
Genes are placed on KEGG's reference pathway by orthology. The organism may not use every step.
Class: Metabolism > Carbohydrate metabolism

## Reactions
Enzyme N6-(dihydrolipoyl)lysine => Enzyme N6-(lipoyl)lysine. Enzyme N6-(dihydrolipoyl)lysine + NAD+ <=> Enzyme N6-(lipoyl)lysine + NADH + H+ (R07618, EC 1.8.1.4). Catalysed by dihydrolipoyl dehydrogenase: DMIN_00990, DMIN_01770.
Succinate <=> Succinyl-CoA. ATP + Succinate + CoA <=> ADP + Orthophosphate + Succinyl-CoA (R00405, EC 6.2.1.5). Catalysed by succinyl-CoA synthetase alpha subunit: DMIN_01500; succinyl-CoA synthetase beta subunit: DMIN_00770.

## Compounds on the reference map, across all species
Acetyl-CoA; Oxaloacetate; Succinate; Thiamin diphosphate; Malonyl-CoA; Succinyl-CoA; beta-Alanine; Propanoyl-CoA; 2-Oxobutanoate; Glycerone phosphate; Propanoate; (S)-Lactate; 3-Oxopropanoate; (S)-Lactaldehyde; Propanal; Acrylic acid; Methylglyoxal; Propane-1,2-diol; (S)-Methylmalonyl-CoA; Propynoate; Lactoyl-CoA; Propenoyl-CoA; 3-Hydroxypropanoate; (R)-Methylmalonyl-CoA; Methylmalonate; 2-Methylcitrate; beta-Alanyl-CoA; Propanoyl phosphate; (Z)-But-2-ene-1,2,3-tricarboxylate; (2S,3R)-3-Hydroxybutane-1,2,3-tricarboxylate; Hydroxyacetone; 3-Hydroxypropionyl-CoA; Propane-1-ol; Propionyladenylate; 2-Hydroxybutanoic acid; 3-Oxopropionyl-CoA; (S)-Methylmalonate semialdehyde; Enzyme N6-(lipoyl)lysine; Enzyme N6-(dihydrolipoyl)lysine; 2-(alpha-Hydroxypropyl)thiamine diphosphate; Enzyme N6-(S-propyldihydrolipoyl)lysine; 2-Methyl-trans-aconitate

## Related pathways
Glycolysis / Gluconeogenesis; Citrate cycle (TCA cycle); Glycine, serine and threonine metabolism; Cysteine and methionine metabolism; Valine, leucine and isoleucine degradation; Pyruvate metabolism; C5-Branched dibasic acid metabolism; Pantothenate and CoA biosynthesis
